MapMan bin: RNA processing > RNA modification > methylthiolation
Species: Daucus carota
Database: MapMan bin assignment (PLAZA 5.0)
Identifier: 16.5.6
Parent bin: RNA processing > RNA modification
Child terms with annotated genes: RNA processing > RNA modification > methylthiolation > tRNA methylthiotransferase (1)

RNA processing > RNA modification > methylthiolation > tRNA methylthiotransferase (1):
DCAR_017367
